# Chemical carcinogenesis - DNA adducts - Phyllostomus hastatus (greater spear-nosed bat)
KEGG pathway phas05204
Organism: Phyllostomus hastatus (greater spear-nosed bat) (Eukaryotes > Animals > Mammals > Chiroptera)
Derived from the reference map by orthology, which does not show that the pathway is active here.
Class: Human Diseases > Cancer: overview

## Genes
  123828001: carbonyl reductase 1 [K00079; EC 1.1.1.184, 1.1.1.189, 1.1.1.197]
  123807498: arylamine N-acetyltransferase 1 [K00622; EC 2.3.1.5]
  123807795: arylamine N-acetyltransferase 1-like [K00622; EC 2.3.1.5]
  123815720: UDP-glucuronosyltransferase 2A3-like isoform X1 [K00699; EC 2.4.1.17]
  123815848: UDP-glucuronosyltransferase 2B31-like isoform X1 [K00699; EC 2.4.1.17]
  123815856: UDP-glucuronosyltransferase 2B31-like isoform X1 [K00699; EC 2.4.1.17]
  123815858: UDP-glucuronosyltransferase 2B31-like [K00699; EC 2.4.1.17]
  123815894: UDP-glucuronosyltransferase 2A3 isoform X1 [K00699; EC 2.4.1.17]
  123823186: UDP-glucuronosyltransferase 1-2-like isoform X1 [K00699; EC 2.4.1.17]
  123823188: LOW QUALITY PROTEIN: UDP-glucuronosyltransferase 1A10-like [K00699; EC 2.4.1.17]
  GSTM3 (123804393): glutathione S-transferase Mu 3 [K00799; EC 2.5.1.18]
  123804655: glutathione S-transferase Mu 1-like [K00799; EC 2.5.1.18]
  123804656: glutathione S-transferase Mu 1-like [K00799; EC 2.5.1.18]
  123804657: glutathione S-transferase Mu 1 [K00799; EC 2.5.1.18]
  123806592: glutathione S-transferase theta-1 isoform X1 [K00799; EC 2.5.1.18]
  GSTT2B (123806593): glutathione S-transferase theta-2B [K00799; EC 2.5.1.18]
  123806631: glutathione S-transferase theta-4-like [K00799; EC 2.5.1.18]
  123806632: glutathione S-transferase theta-3-like [K00799; EC 2.5.1.18]
  MGST1 (123812727): microsomal glutathione S-transferase 1 isoform X1 [K00799; EC 2.5.1.18]
  MGST2 (123813976): microsomal glutathione S-transferase 2 [K00799; EC 2.5.1.18]
  MGST3 (123818445): microsomal glutathione S-transferase 3 [K00799; EC 2.5.1.18]
  123821553: glutathione S-transferase A4 [K00799; EC 2.5.1.18]
  123821555: glutathione S-transferase alpha-4-like [K00799; EC 2.5.1.18]
  123821655: glutathione S-transferase A2-like [K00799; EC 2.5.1.18]
  123822219: glutathione S-transferase A2 [K00799; EC 2.5.1.18]
  123822240: glutathione S-transferase A2-like [K00799; EC 2.5.1.18]
  GSTO1 (123828837): glutathione S-transferase omega-1 [K00799; EC 2.5.1.18]
  GSTO2 (123828876): glutathione S-transferase omega-2 [K00799; EC 2.5.1.18]
  123825516: aryl sulfotransferase [K01014; EC 2.8.2.1]
  EPHX1 (123832837): microsomal epoxide hydrolase [K01253; EC 3.3.2.9]
  HPGDS (123806942): hematopoietic prostaglandin D synthase isoform X1 [K04097; EC 5.3.99.2, 2.5.1.18]
  123825280: cytochrome P450 family 1 subfamily A1 [K07408; EC 1.14.14.1]
  123825158: cytochrome P450 family 1 subfamily A2 [K07409; EC 1.14.14.1]
  123811584: cytochrome P450 family 1 subfamily B1 [K07410; EC 1.14.14.1]
  123828810: cytochrome P450 family 2 subfamily C [K07413; EC 1.14.14.1]
  123828873: cytochrome P450 family 2 subfamily C [K07413; EC 1.14.14.1]
  123829140: cytochrome P450 family 2 subfamily C [K07413; EC 1.14.14.1]
  123829141: cytochrome P450 family 2 subfamily C [K07413; EC 1.14.14.1]
  123829142: cytochrome P450 family 2 subfamily C [K07413; EC 1.14.14.1]
  123828775: cytochrome P450 family 2 subfamily E1 [K07415; EC 1.14.14.-]
  123813613: bile-salt sulfotransferase [K11822; EC 2.8.2.14]
  SULT2A1 (123822928): bile-salt sulfotransferase [K11822; EC 2.8.2.14]
  PTGS2 (123818377): prostaglandin G/H synthase 2 [K11987; EC 1.14.99.1]
  GSTK1 (123831005): glutathione S-transferase kappa 1 [K13299; EC 2.5.1.18]
  HSD11B1L (123813655): corticosteroid 11-beta-dehydrogenase isozyme 1 [K15680; EC 1.1.1.146]
  HSD11B1 (123818427): corticosteroid 11-beta-dehydrogenase isozyme 1 [K15680; EC 1.1.1.146]
  123829384: glutathione S-transferase P-like isoform X1 [K23790; EC 2.5.1.18]
  123829387: glutathione S-transferase P [K23790; EC 2.5.1.18]
